Pathway: Biosynthesis of various plant secondary metabolites - Mycobacterium dioxanotrophicus
KEGG pathway mdx00999
Organism: Mycobacterium dioxanotrophicus (Prokaryotes > Bacteria > Actinomycetota > Mycobacterium)
Projected from a reference pathway through KEGG orthologs, so not all of it need apply to this organism.
Class: Metabolism > Biosynthesis of other secondary metabolites

## Reactions
  L-Methionine => S-Adenosyl-L-methionine. Orthophosphate + Diphosphate + S-Adenosyl-L-methionine <=> ATP + L-Methionine + H2O (R00177, EC 2.5.1.6). Catalysed by S-adenosylmethionine synthetase: BTO20_18720.
  cis-beta-D-Glucosyl-2-hydroxycinnamate => cis-2-Hydroxycinnamate. cis-beta-D-Glucosyl-2-hydroxycinnamate + H2O <=> cis-2-Hydroxycinnamate + D-Glucose (R04998, EC 3.2.1.21). Catalysed by beta-glucosidase: BTO20_22825.
